# RNA biosynthesis > transcriptional regulation > transcription factor (BZR)

Organism: Asparagus officinalis
Source: MapMan bin assignment (PLAZA 5.0)

Genes assigned to this bin (7):
evm.TU.AsparagusV1_01.1948.V1.1, evm.TU.AsparagusV1_01.2180.V1.1, evm.TU.AsparagusV1_06.1246.V1.1, evm.TU.AsparagusV1_08.1196.V1.1, evm.TU.AsparagusV1_08.680.V1.1, evm.TU.AsparagusV1_10.1525.V1.1, evm.TU.AsparagusV1_Unassigned.438.V1.1

Identifier: 15.5.37
Parent bin: RNA biosynthesis > transcriptional regulation
